AGORA2 Dechlorosoma suillum PS: Propanoate metabolism
Organism: Dechlorosoma suillum PS
8 reactions and 17 genes.

reaction | equation | compartment | EC | gene rule | PMID
Acetoacetyl Coenzyme A:Acetate Coa-Transferase | Acetoacetate + ATP + CoA => Acetoacetyl-CoA + AMP + Diphosphate | cytosol | 6.2.1.16 | DSUI_RS11185 or ((DSUI_RS07825 or DSUI_RS14280 or DSUI_RS13755 or DSUI_RS15745 or DSUI_RS05350 or DSUI_RS10065) and unknown gene) | -
Methylmalonyl-CoA mutase | Succinyl-CoA <=> (R)-methylmalonyl-CoA(5-) | cytosol | 5.4.99.2 | DSUI_RS05335 or DSUI_RS02510 | -
methylmalonyl-CoA epimerase | (R)-methylmalonyl-CoA(5-) <=> (S)-methylmalonyl-CoA(5-) | cytosol | 5.1.99.1 | DSUI_RS02475 | -
Acetate Coenzyme A Ligase (ADP-Forming) | ATP + CoA + Propionate => ADP + phosphate + Propanoyl-CoA | cytosol | 6.2.1.13 | (DSUI_RS10650 or DSUI_RS09765) and DSUI_RS14305 | -
Propionyl-CoA carboxylase | ATP + Bicarbonate + Propanoyl-CoA => ADP + H+ + (S)-methylmalonyl-CoA(5-) + phosphate | cytosol | 6.4.1.3 | DSUI_RS02495 or DSUI_RS02500 | -
Phosphate acetyltransferase | phosphate + Propanoyl-CoA => CoA + Propanoyl phosphate | cytosol | 2.3.1.8 | DSUI_RS14835 | -
Propionate kinase | ADP + Propanoyl phosphate <=> ATP + Propionate | cytosol | 2.7.2.1 | DSUI_RS14840 | -
Acetyl Coenzyme A Synthase (Propionate) | ATP + CoA + Propionate => AMP + Propanoyl-CoA + Diphosphate | cytosol | 6.2.1.17 | DSUI_RS14305 | -